Organism: Halobacteriovorax marinus SJ. Proteins placed by automatic annotation (unreviewed entries).

Member: enoyl-[acyl-carrier-protein] reductase (NADH) (EC 1.3.1.9). Genes: BMS_1433 (E1X069), fabI (BMS_2055, E1X337)
  a 2,3-saturated acyl-[ACP] + NAD(+) = a (2E)-enoyl-[ACP] + NADH + H(+) [RHEA:10240]
Member: beta-ketoacyl-[acyl-carrier-protein] synthase III (EC 2.3.1.180). Genes: fabH (BMS_2790, E1WY11), fabH (BMS_1327, E1WZL1)
  malonyl-[ACP] + acetyl-CoA + H(+) = 3-oxobutanoyl-[ACP] + CO2 + CoA [RHEA:12080]
Member: beta-ketoacyl-[acyl-carrier-protein] synthase I (EC 2.3.1.41); beta-ketoacyl-[acyl-carrier-protein] synthase II (EC 2.3.1.179). Genes: fabF (BMS_2794, E1WY15)
  a fatty acyl-[ACP] + malonyl-[ACP] + H(+) = a 3-oxoacyl-[ACP] + holo-[ACP] + CO2 [RHEA:22836]
  (9Z)-hexadecenoyl-[ACP] + malonyl-[ACP] + H(+) = 3-oxo-(11Z)-octadecenoyl-[ACP] + holo-[ACP] + CO2 [RHEA:55040]
Other members. Genes: acpP (BMS_2793, E1WY14), accB (BMS_0135, E1X2B7)

Pathway: fatty acid biosynthesis (lipid metabolism) in Halobacteriovorax marinus SJ.
